# Lysine biosynthesis - Peptoclostridium acidaminophilum
KEGG pathway eac00300
Organism: Peptoclostridium acidaminophilum (Prokaryotes > Bacteria > Clostridia > Peptoclostridium)
Genes are placed on KEGG's reference pathway by orthology. The organism may not use every step.
Class: Metabolism > Amino acid metabolism

[Lysine biosynthesis, succinyl-DAP pathway, aspartate => lysine (module M00016, complete in this genome)]
(1) L-Aspartate => 4-Phospho-L-aspartate. ATP + L-Aspartate <=> ADP + 4-Phospho-L-aspartate (R00480, EC 2.7.2.4). Catalysed by aspartate kinase: lysC (EAL2_c15190), lysC1 (EAL2_c11730), dapG (EAL2_c13140).
(2) 4-Phospho-L-aspartate => L-Aspartate 4-semialdehyde. L-Aspartate 4-semialdehyde + Orthophosphate + NADP+ <=> 4-Phospho-L-aspartate + NADPH + H+ (R02291, EC 1.2.1.11). Catalysed by aspartate-semialdehyde dehydrogenase: asd (EAL2_c15900).
(3) L-Aspartate 4-semialdehyde => (2S,4S)-4-Hydroxy-2,3,4,5-tetrahydrodipicolinate. L-Aspartate 4-semialdehyde + Pyruvate <=> (2S,4S)-4-Hydroxy-2,3,4,5-tetrahydrodipicolinate + H2O (R10147, EC 4.3.3.7). Catalysed by 4-hydroxy-tetrahydrodipicolinate synthase: dapA (EAL2_c15910).
(4) (2S,4S)-4-Hydroxy-2,3,4,5-tetrahydrodipicolinate => 2,3,4,5-Tetrahydrodipicolinate. 2,3,4,5-Tetrahydrodipicolinate + NAD+ + H2O <=> (2S,4S)-4-Hydroxy-2,3,4,5-tetrahydrodipicolinate + NADH + H+ (R04198, EC 1.17.1.8). Catalysed by 4-hydroxy-tetrahydrodipicolinate reductase: dapB (EAL2_c15920), EAL2_c21790. Alternatively: 2,3,4,5-Tetrahydrodipicolinate + NADP+ + H2O <=> (2S,4S)-4-Hydroxy-2,3,4,5-tetrahydrodipicolinate + NADPH + H+ (R04199, EC 1.17.1.8). Catalysed by 4-hydroxy-tetrahydrodipicolinate reductase: dapB, EAL2_c21790.
(5) 2,3,4,5-Tetrahydrodipicolinate => N-Succinyl-2-L-amino-6-oxoheptanedioate. Succinyl-CoA + 2,3,4,5-Tetrahydrodipicolinate + H2O <=> CoA + N-Succinyl-2-L-amino-6-oxoheptanedioate (R04365, EC 2.3.1.117). Catalysed by 2,3,4,5-tetrahydropyridine-2,6-dicarboxylate N-succinyltransferase: dapH (EAL2_c15930).
(6) N-Succinyl-2-L-amino-6-oxoheptanedioate <=> N-Succinyl-LL-2,6-diaminoheptanedioate. N-Succinyl-LL-2,6-diaminoheptanedioate + 2-Oxoglutarate <=> N-Succinyl-2-L-amino-6-oxoheptanedioate + L-Glutamate (R04475, EC 2.6.1.17). Catalysed by acetylornithine/N-succinyldiaminopimelate aminotransferase: argD (EAL2_c12140).
(7) N-Succinyl-LL-2,6-diaminoheptanedioate => LL-2,6-Diaminoheptanedioate. N-Succinyl-LL-2,6-diaminoheptanedioate + H2O <=> Succinate + LL-2,6-Diaminoheptanedioate (R02734, EC 3.5.1.18). Catalysed by succinyl-diaminopimelate desuccinylase: ytjP (EAL2_808p02920).
(8) LL-2,6-Diaminoheptanedioate <=> meso-2,6-Diaminoheptanedioate (R02735, EC 5.1.1.7). Catalysed by diaminopimelate epimerase: dapF (EAL2_c14810).
(9) meso-2,6-Diaminoheptanedioate => L-Lysine. meso-2,6-Diaminoheptanedioate <=> L-Lysine + CO2 (R00451, EC 4.1.1.20). Catalysed by diaminopimelate decarboxylase: lysA (EAL2_c11740).

[Further reactions]
* 2-Oxoadipate <=> L-2-Aminoadipate. L-2-Aminoadipate + 2-Oxoglutarate <=> 2-Oxoadipate + L-Glutamate (R01939, EC 2.6.1.39). Catalysed by 2-aminoadipate transaminase: EAL2_808p04950, lysN2 (EAL2_c22130).
* meso-2,6-Diaminoheptanedioate => UDP-N-acetylmuramoyl-L-alanyl-gamma-D-glutamyl-meso-2,6-diaminopimelate. ATP + UDP-N-acetylmuramoyl-L-alanyl-D-glutamate + meso-2,6-Diaminoheptanedioate <=> ADP + Orthophosphate + UDP-N-acetylmuramoyl-L-alanyl-gamma-D-glutamyl-meso-2,6-diaminopimelate (R02788, EC 6.3.2.13). Catalysed by UDP-N-acetylmuramoyl-L-alanyl-D-glutamate--2,6-diaminopimelate ligase: murE (EAL2_c10430).
* UDP-N-acetylmuramoyl-L-alanyl-gamma-D-glutamyl-meso-2,6-diaminopimelate => UDP-N-acetylmuramoyl-L-alanyl-D-glutamyl-6-carboxy-L-lysyl-D-alanyl-D-alanine. ATP + UDP-N-acetylmuramoyl-L-alanyl-gamma-D-glutamyl-meso-2,6-diaminopimelate + D-Alanyl-D-alanine <=> ADP + Orthophosphate + UDP-N-acetylmuramoyl-L-alanyl-D-glutamyl-6-carboxy-L-lysyl-D-alanyl-D-alanine (R04617, EC 6.3.2.10). Catalysed by UDP-N-acetylmuramoyl-tripeptide--D-alanyl-D-alanine ligase: murF (EAL2_c10440).
* L-Homoserine <=> L-Aspartate 4-semialdehyde. L-Homoserine + NAD+ <=> L-Aspartate 4-semialdehyde + NADH + H+ (R01773, EC 1.1.1.3). Catalysed by homoserine dehydrogenase: hom (EAL2_c15180).
* L-Homoserine <=> L-Aspartate 4-semialdehyde. L-Homoserine + NADP+ <=> L-Aspartate 4-semialdehyde + NADPH + H+ (R01775, EC 1.1.1.3). Catalysed by homoserine dehydrogenase: hom.

[Modules complete in this genome]
* Lysine biosynthesis, succinyl-DAP pathway, aspartate => lysine (M00016)
